Cysteine and methionine metabolism in unclassified Prevotellaceae (metagenomic species pangenome msp_0495)
Subsystem of Gut microbiome atlas model msp_0495, a genome-scale metabolic model of unclassified Prevotellaceae (metagenomic species pangenome msp_0495). It holds 19 reactions.
The model file names no subsystems; reactions are grouped by the subsystem or pathway that their identifiers have in BiGG, VMH, KEGG or MetaCyc, so a group may be only a fragment of its pathway.

1. serine O-acetyltransferase (rxn00423), EC 2.3.1.30
   Acetyl-CoA + L-Serine => CoA + O-Acetyl-L-serine  (cytosol)

2. O3-Acetyl-L-serine acetate-lyase (adding hydrogen sulfide) (rxn00649), EC 2.5.1.47, 2.5.1.65, 4.2.99.8
   H2S + O-Acetyl-L-serine => Acetate + H+ + L-Cysteine  (cytosol)

3. L-Cysteine L-homocysteine-lyase (deaminating) (rxn00566), EC 4.1.99.1, 4.4.1.1, 4.4.1.8
   H2O + L-Cysteine => NH3 + Pyruvate + H2S  (cytosol)

4. L-Cystine Lysteine-lyase (deaminating) (rxn01735), EC 4.4.1.1, 4.4.1.8
   H2O + L-Cystine <=> NH3 + Pyruvate + Thiocysteine  (cytosol)

5. O-Acetyl-L-homoserine acetate-lyase (adding methanethiol) (rxn00952), EC 2.5.1.49, 4.2.99.8, 4.2.99.10
   H2S + O-Acetyl-L-homoserine => Acetate + H+ + Homocysteine  (cytosol)

6. 5-Methyltetrahydrofolate:L-homocysteine S-methyltransferase (rxn00693), EC 2.1.1.13, 2.1.1.14
   5-Methyltetrahydrofolate + Homocysteine => L-Methionine + Tetrahydrofolate  (cytosol)

7. ATP:L-methione S-adenosyltransferase (rxn00126), EC 2.5.1.6
   H2O + ATP + L-Methionine <=> Phosphate + PPi + S-Adenosyl-L-methionine  (cytosol)

8. S-Adenosyl-L-methionine:DNA (cytosine-5-)-methyltransferase (rxn06799), EC 2.1.1.37
   S-Adenosyl-L-methionine + DNA cytosine => S-Adenosyl-homocysteine + H+ + DNA 5-methylcytosine  (cytosol)

9. S-Adenosyl-L-homocysteine homocysteinylribohydrolase (rxn00143), EC 3.2.2.9
   H2O + S-Adenosyl-homocysteine <=> Adenine + S-Ribosylhomocysteine  (cytosol)

10. Methylthioadenosine methylthioribohydrolase (rxn01021), EC 3.2.2.16, 3.2.2.9
   H2O + 5-Methylthioadenosine <=> Adenine + 5-Methylthio-D-ribose  (cytosol)

11. 5-Methyltetrahydropteroyltri-L-glutamate:L-homocysteine (rxn03052), EC 2.1.1.14
   5-Methyltetrahydropteroyltri-L-glutamate + Homocysteine => L-Methionine + Tetrahydropteroyltri-L-glutamate  (cytosol)

12. L-Cysteine:2-oxoglutarate aminotransferase (rxn00647), EC 2.6.1.3, 2.6.1.1
   2-Oxoglutarate + L-Cysteine <=> L-Glutamate + Mercaptopyruvate  (cytosol)

13. L-Cysteate:2-oxoglutarate aminotransferase (rxn01757), EC 2.6.1.1
   2-Oxoglutarate + L-Cysteate <=> L-Glutamate + 3-Sulfopyruvate  (cytosol)

14. 3-Sulfino-L-alanine:2-oxoglutarate aminotransferase (rxn01906), EC 2.6.1.1
   L-Glutamate + 3-Sulfinopyruvate => 2-Oxoglutarate + 3-Sulfinoalanine  (cytosol)

15. L-Serine hydro-lyase (deaminating) (rxn00426), EC 4.3.1.17
   L-Serine <=> H2O + Dehydroalanine  (cytosol)

16. Acetyl-CoA:L-homoserine O-acetyltransferase (rxn01303), EC 2.3.1.31
   Acetyl-CoA + L-Homoserine => CoA + O-Acetyl-L-homoserine  (cytosol)

17. O-Acetyl-L-homoserine acetate-lyase (adding methanethiol) (rxn06078), EC 2.5.1.49
   H2S2O3 + O-Acetyl-L-homoserine + trdrd => Acetate + Sulfite + Homocysteine + trdox  (cytosol)

18. Succinyl-CoA:L-homoserine O-succinyltransferase (rxn01304), EC 2.3.1.46
   Succinyl-CoA + L-Homoserine => CoA + O-Succinyl-L-homoserine  (cytosol)

19. L-methionine:oxidized-thioredoxin S-oxidoreductase (rxn06077), EC 1.8.4.13, 1.8.4.14
   L-Methionine S-oxide + trdrd => H2O + L-Methionine + trdox  (cytosol)